Phenylacetate degradation in Paludibaculum fermentans

Class: Aromatic compound metabolism. Proteins placed by automatic annotation (unreviewed entries).

Member: phenylacetate--CoA ligase (EC 6.2.1.30). Genes: IRI77_11960 (A0A7S7NVL8)
  2-phenylacetate + ATP + CoA = phenylacetyl-CoA + AMP + diphosphate [RHEA:20956]
